# Homologous recombination - Selenomonas ruminantium subsp. lactilytica
KEGG pathway sri03440
Organism: Selenomonas ruminantium subsp. lactilytica (Prokaryotes > Bacteria > other Bacillota > Selenomonas)
The steps and any description are KEGG's general ones. This genome's genes are matched to them by orthology.
Class: Genetic Information Processing > Replication and repair

## Genes
* recJ (SELR_09470): putative single-stranded-DNA-specific exonuclease [K07462; EC 3.1.-.-]
* ssb (SELR_12590): putative single-stranded DNA-binding protein [K03111]
* ssb (SELR_13440): putative single-stranded DNA-binding protein [K03111]
* ssb (SELR_21320): putative single-stranded DNA-binding protein [K03111]
* ssb (SELR_pSRC400870): putative single-stranded DNA-binding protein [K03111]
* recF (SELR_00040): putative DNA replication and repair protein RecF [K03629]
* recO (SELR_09720): putative DNA repair protein RecO [K03584]
* recR (SELR_04700): putative recombination protein RecR [K06187]
* recA (SELR_22840): putative recombination protein RecA [K03553]
* ruvA (SELR_10940): putative Holliday junction ATP-dependent DNA helicase RuvA [K03550]
* ruvB (SELR_10950): putative Holliday junction ATP-dependent DNA helicase RuvB [K03551; EC 5.6.2.4]
* ruvC (SELR_10500): putative crossover junction endodeoxyribonuclease [K01159; EC 3.1.21.10]
* recG (SELR_11460): putative ATP-dependent DNA helicase RecG [K03655; EC 5.6.2.4]
* recD (SELR_03940): putative exodeoxyribonuclease V alpha subunit [K03581; EC 3.1.11.5]
* dnaE (SELR_19450): putative DNA polymerase III subunit alpha [K02337; EC 2.7.7.7]
* dnaE (SELR_pSRC300040): DNA polymerase III subunit alpha [K02337; EC 2.7.7.7]
* dnaE (SELR_pSRC400580): putative DNA polymerase III subunit alpha [K02337; EC 2.7.7.7]
* polC (SELR_15010): putative DNA polymerase III polC-type [K03763; EC 2.7.7.7]
* dnaN (SELR_00020): putative DNA polymerase III subunit beta [K02338; EC 2.7.7.7]
* dnaX (SELR_04560): putative DNA polymerase III subunit gamma/tau [K02343; EC 2.7.7.7]
* holA (SELR_19160): putative DNA polymerase III subunit delta [K02340; EC 2.7.7.7]
* holB (SELR_24410): DNA polymerase III subunit delta' [K02341; EC 2.7.7.7]
* SELR_11040: hypothetical protein [K02342; EC 2.7.7.7]
* dnaQ (SELR_21570): putative DNA polymerase III subunit epsilon [K02342; EC 2.7.7.7]
* priA (SELR_20530): putative primosomal protein N' [K04066; EC 5.6.2.4]
